Organism: Oleidesulfovibrio alaskensis G20, genome GCF_000012665.1 (Thermodesulfobacteriota); 9 of 12 orthologous groups of one pathway present.

- RlmE, 23S rRNA U2552 (ribose-2'-O)-methylase RlmE/FtsJ (COG0293; EC 2.1.1.166): DDE_RS10705 (WP_011368203.1, 207 aa)
- RlmH, 23S rRNA pseudoU1915 N3-methylase RlmH (COG1576; EC 2.1.1.177): DDE_RS10540 (WP_011368171.1, 155 aa)
- RlmK, 23S rRNA G2069 N7-methylase RlmK or C1962 C5-methylase RlmI (COG1092; EC 2.1.1.264): DDE_RS15830 (WP_011369152.1, 396 aa)
- RlmL, 23S rRNA G2445 N2-methylase RlmL (COG0116; EC 2.1.1.173): DDE_RS06720 (WP_011367453.1, 393 aa)
- RlmM, 23S rRNA C2498 (ribose-2'-O)-methylase RlmM (COG2933; EC 2.1.1.186): DDE_RS01320 (WP_011366452.1, 308 aa)
- RlmN, 23S rRNA A2503 and tRNA A37 adenine C2-methylase RlmN (COG0820; EC 2.1.1.192): DDE_RS13575 (WP_011368739.1, 358 aa)
- RlhA, 23S rRNA C2501 and tRNA U34 5'-hydroxylation protein RlhA/YrrN/YrrO (COG0826): DDE_RS00215 (WP_011366246.1, 658 aa), DDE_RS14220 (WP_011368850.1, 449 aa)
- RluA, 23S rRNA- or tRNA-specific pseudouridine synthase RluA (COG0564; EC 5.4.99.28;EC 5.4.99.29): DDE_RS00480 (WP_011366293.1, 332 aa), DDE_RS04405 (WP_011367019.1, 305 aa), DDE_RS06535 (WP_234703608.1, 554 aa)
- YhaM, 23S rRNA maturation 3'-5' exoribonuclease YhaM (COG3481): DDE_RS10760 (WP_041277233.1, 345 aa)
Not found in this genome: RlmF (COG3129), RlmJ (COG2961), MrnC (COG1939)

Pathway or system: 23S rRNA modification.
